Lipoprotein biosynthesis (N-acyl transfer) in Mycobacterium helveticum

Class: Protein modification. Proteins placed by automatic annotation (unreviewed entries).

Member: apolipoprotein N-acyltransferase (EC 2.3.1.269). Genes: lnt (FPZ47_16915, A0A557XMA9)
  N-terminal S-1,2-diacyl-sn-glyceryl-L-cysteinyl-[lipoprotein] + a glycerophospholipid = N-acyl-S-1,2-diacyl-sn-glyceryl-L-cysteinyl-[lipoprotein] + a 2-acyl-sn-glycero-3-phospholipid + H(+) [RHEA:48228]
